Organism: Utricularia gibba
Source: MapMan bin assignment (PLAZA 5.0)

Regulatory factor (1):
unitig_37.g12273

MapMan bin: Cell cycle organisation > germline development > central cell fertilization
Identifier: 13.7.3
Parent bin: Cell cycle organisation > germline development
Child terms with annotated genes: Cell cycle organisation > germline development > central cell fertilization > regulatory factor (GLAUCE) (1)
